Type X secretion system in Jeotgalibacillus malaysiensis

Genome GCF_000818095.1 (Bacilli); 1 of 6 orthologous groups present.

- ChiX, Type X secretion system peptidoglycan hydrolase component ChiX (COG6078): JMA_RS03510 (WP_039807162.1, 179 aa), JMA_RS10800 (WP_052268675.1, 321 aa), JMA_RS12860 (WP_039810710.1, 224 aa)
Not found in this genome: ChiW (COG6077), ChiY (COG6079), ChiZ (COG6080), LydA (COG6081), ZliS (COG3926)
